Pathway: Bacterial secretion system - Ralstonia nicotianae
KEGG pathway rnc03070
Organism: Ralstonia nicotianae (Prokaryotes > Bacteria > Betaproteobacteria > Ralstonia)
Derived from the reference map by orthology, which does not show that the pathway is active here.
Class: Environmental Information Processing > Membrane transport

Genes:
- GO999_23420: TolC family protein [K12340]
- GO999_21200: TolC family protein [K12340]
- GO999_13110: TolC family outer membrane protein [K12340]
- GO999_23425: HlyD family type I secretion periplasmic adaptor subunit [K11003]
- GO999_23430: type I secretion system permease/ATPase [K11004]
- GO999_18400: EscC/YscC/HrcC family type III secretion system outer membrane ring protein [K03219]
- GO999_18365: EscJ/YscJ/HrcJ family type III secretion inner membrane ring protein [K03222]
- GO999_18330: EscR/YscR/HrcR family type III secretion system export apparatus protein [K03226]
- GO999_18325: EscS/YscS/HrcS family type III secretion system export apparatus protein [K03227]
- GO999_18390: EscT/YscT/HrcT family type III secretion system export apparatus protein [K03228]
- GO999_18350: EscU/YscU/HrcU family type III secretion system export apparatus switch protein [K03229]
- GO999_18345: EscV/YscV/HrcV family type III secretion system export apparatus protein [K03230]
- GO999_18380: EscN/YscN/HrcN family type III secretion system ATPase [K03224; EC 7.4.2.8]
- GO999_18335: YscQ/HrcQ family type III secretion apparatus protein [K03225]
- GO999_18375: HrpE/YscL family type III secretion apparatus protein [K03223]
- gspD (GO999_01315): type II secretion system secretin GspD [K02453]
- GO999_05370: general secretion pathway protein GspD [K02453]
- GO999_01360: pilus assembly protein PilZ [K02452]
- gspF (GO999_01305): type II secretion system inner membrane protein GspF [K02455]
- GO999_05340: type II secretion system F family protein [K02455]
- gspG (GO999_01355): type II secretion system major pseudopilin GspG [K02456]
- gspG (GO999_05335): type II secretion system major pseudopilin GspG [K02456]
- GO999_05375: prepilin-type N-terminal cleavage/methylation domain-containing protein [K02456]
- GO999_05380: prepilin-type N-terminal cleavage/methylation domain-containing protein [K02456]
- GO999_01350: type II secretion system protein GspH [K02457]
- gspI (GO999_01345): type II secretion system minor pseudopilin GspI [K02458]
- GO999_01340: prepilin-type N-terminal cleavage/methylation domain-containing protein [K02459]
- gspK (GO999_01335): type II secretion system minor pseudopilin GspK [K02460]
- GO999_01330: general secretion pathway protein GspL [K02461]
- GO999_01325: type II secretion system protein M [K02462]
- gspE (GO999_01310): type II secretion system ATPase GspE [K02454; EC 7.4.2.8]
- GO999_05345: type II/IV secretion system protein [K02454; EC 7.4.2.8]
- secD (GO999_03375): protein translocase subunit SecD [K03072]
- secF (GO999_03370): protein translocase subunit SecF [K03074]
- secE (GO999_01715): preprotein translocase subunit SecE [K03073]
- secG (GO999_06555): preprotein translocase subunit SecG [K03075]
- secY (GO999_01920): preprotein translocase subunit SecY [K03076]
- yajC (GO999_03380): preprotein translocase subunit YajC [K03210]
- yidC (GO999_16685): membrane protein insertase YidC [K03217]
- secA (GO999_02780): preprotein translocase subunit SecA [K03070; EC 7.4.2.8]
- ftsY (GO999_14750): signal recognition particle-docking protein FtsY [K03110]
- secB (GO999_14895): protein-export chaperone SecB [K03071]
- GO999_02900: signal recognition particle protein [K03106; EC 3.6.5.4]
- tatA (GO999_02210): Sec-independent protein translocase subunit TatA [K03116]
- tatB (GO999_02215): Sec-independent protein translocase subunit TatB [K03117]
- tatC (GO999_02220): twin-arginine translocase subunit TatC [K03118]
- tssI (GO999_24480): type VI secretion system tip protein VgrG [K11904]
- tssI (GO999_15320): type VI secretion system tip protein VgrG [K11904]
- tssI (GO999_17190): type VI secretion system tip protein VgrG [K11904]
- tssI (GO999_17745): type VI secretion system tip protein VgrG [K11904]
- tssI (GO999_19760): type VI secretion system tip protein VgrG [K11904]
- tssI (GO999_04755): type VI secretion system tip protein VgrG [K11904]
- hcp (GO999_17780): type VI secretion system tube protein Hcp [K11903]
- tssJ (GO999_17760): type VI secretion system lipoprotein TssJ [K11906]
- tssM (GO999_17870): type VI secretion system membrane subunit TssM [K11891]
- GO999_17750: DotU family type IV/VI secretion system protein [K11892]
- tssH (GO999_17800): type VI secretion system ATPase TssH [K11907]
